KBase model GCF_000023965.1: Lysine biosynthesis
Organism: Halomicrobium mukohataei DSM 12286
6 reactions and 2 genes.
The model file names no subsystems; reactions are grouped by the subsystem or pathway that their identifiers have in BiGG, VMH, KEGG or MetaCyc, so a group may be only a fragment of its pathway.

reaction | equation | compartment | EC | gene rule | PMID
rxn03012 | L-2-Amino-6-oxopimelate -> H2O + H+ + tetrahydrodipicolinate | cytosol | 3.5.99.- | - | -
meso-2,6-diaminoheptanedioate carboxy-lyase (L-lysine-forming) | H+ + meso-2,6-Diaminopimelate -> CO2 + L-Lysine | cytosol | 4.1.1.20 | lysA [HMUK_RS15335] | -
Succinyl-CoA:2,3,4,5-tetrahydropyridine-2,6-dicarboxylate N-succinyltransferase | CoA + N-Succinyl-L-2-amino-6-oxopimelate -> H2O + Succinyl-CoA + tetrahydrodipicolinate | cytosol | 2.3.1.117 | HMUK_RS15345 | -
UDP-N-acetylmuramoyl-L-alanyl-D-glutamate:(L)-meso-2,6-diaminoheptanedioate gamma-ligase (ADP-forming) | ATP + meso-2,6-Diaminopimelate + UDP-N-acetylmuramoyl-L-alanyl-D-glutamate -> ADP + Phosphate + H+ + UDP-N-acetylmuramoyl-L-alanyl-D-gamma-glutamyl-meso-2-6-diaminopimelate | cytosol | 6.3.2.13 | - | -
UDP-N-acetylmuramoyl-L-alanyl-D-glutamyl-meso-2,6-diaminoheptanedioate:D-alanyl-D-alanine ligase(ADP-forming) | ATP + Ala-Ala + UDP-N-acetylmuramoyl-L-alanyl-D-gamma-glutamyl-meso-2-6-diaminopimelate -> ADP + Phosphate + H+ + UDP-N-acetylmuramoyl-L-alanyl-D-glutamyl-6-carboxy-L-lysyl-D-alanyl- D-alanine | cytosol | 6.3.2.10, 6.3.2.15 | - | -
2,3,4,5-Tetrahydrodipicolinate:NADP+ oxidoreductase | NADPH + H+ + Dihydrodipicolinate -> NADP + tetrahydrodipicolinate | cytosol | 1.3.1.26 | - | -